# Protein translocation > mitochondrion > inner mitochondrion membrane TIM22 insertion system > component Tim10

Organism: Oryza sativa Japonica Group
Source: MapMan bin assignment (MapMan store resource 541)

Genes assigned to this bin (1):
- LOC4334631 (mitochondrial import inner membrane translocase subunit TIM10)

Identifier: 23.2.4.4
Parent bin: Protein translocation > mitochondrion > inner mitochondrion membrane TIM22 insertion system
